LPS core biosynthesis in Enterovibrio nigricans DSM 22720

Class: Bacterial outer membrane biogenesis. Proteins placed by automatic annotation (unreviewed entries).

Member: D-glycero-beta-D-manno-heptose-7-phosphate kinase (EC 2.7.1.167); D-glycero-beta-D-manno-heptose 1-phosphate adenylyltransferase (EC 2.7.7.70). Genes: hldE (SAMN02745132_02151, A0A1T4UPH0)
  D-glycero-beta-D-manno-heptose 7-phosphate + ATP = D-glycero-beta-D-manno-heptose 1,7-bisphosphate + ADP + H(+) [RHEA:27473]
  D-glycero-beta-D-manno-heptose 1-phosphate + ATP + H(+) = ADP-D-glycero-beta-D-manno-heptose + diphosphate [RHEA:27465]
Member: lipid IVA 3-deoxy-D-manno-octulosonic acid transferase (EC 2.4.99.12). Genes: SAMN02745132_01742 (A0A1T4UH71)
  lipid IVA (E. coli) + CMP-3-deoxy-beta-D-manno-octulosonate = alpha-Kdo-(2->6)-lipid IVA (E. coli) + CMP + H(+) [RHEA:28066]
Member: 3-deoxy-D-manno-octulosonic acid kinase (EC 2.7.1.166). Genes: kdkA (SAMN02745132_01741, A0A1T4UH13)
  an alpha-Kdo-(2->6)-lipid IVA + ATP = a 4-O-phospho-alpha-Kdo-(2->6)-lipid IVA + ADP + H(+) [RHEA:74271]
